CDP-diacylglycerol biosynthesis in Lentzea waywayandensis

Class: Phospholipid metabolism. Proteins placed by automatic annotation (unreviewed entries).

Sub-pathway: CDP-diacylglycerol from sn-glycerol 3-phosphate
Step 3 of 3: phosphatidate cytidylyltransferase (EC 2.7.7.41). Genes: SAMN04488564_103989 (A0A1I6E6D5)
  a 1,2-diacyl-sn-glycero-3-phosphate + CTP + H(+) = a CDP-1,2-diacyl-sn-glycerol + diphosphate [RHEA:16229]
